Inositol phosphate metabolism in Salmonella enterica subsp enterica serovar Typhimurium ATCC 14028
Subsystem of AGORA2 Salmonella enterica subsp enterica serovar Typhimurium ATCC 14028, a genome-scale metabolic model of Salmonella enterica subsp enterica serovar Typhimurium ATCC 14028, version 2.01. It holds 8 reactions and 5 genes.

- 2-Inosose => D-2,3-Diketo 4-deoxy-epi-inositol + Water in the cytosol. 2-Inosose dehydratase (EC 4.2.1.44), encoded by Salmonella_enterica_subsp_enterica_serovar_Typhimurium_ATCC_14028.fna.RAST.CDS.4298.
- D-2,3-Diketo 4-deoxy-epi-inositol + Water => 2-deoxy-5-keto-D-gluconic acid + proton in the cytosol. D-2,3-Diketo 4-deoxy-epi-inositol dehydratase (EC 3.7.1), encoded by Salmonella_enterica_subsp_enterica_serovar_Typhimurium_ATCC_14028.fna.RAST.CDS.4291.
- 5-Deoxy glucuronic acid <=> 2-deoxy-5-keto-D-gluconic acid in the cytosol. 5-deoxy-glucuronate isomerase (EC 5.3.1.-) (EC 5.3.1.30), encoded by Salmonella_enterica_subsp_enterica_serovar_Typhimurium_ATCC_14028.fna.RAST.CDS.4301.
- ATP + 2-deoxy-5-keto-D-gluconic acid => ADP + 6-phosphonato-5-dehydro-2-deoxy-D-gluconate(3-) + proton in the cytosol. 2-Deoxy-5-Keto-D-gluconate kinase (EC 2.7.1.92), encoded by Salmonella_enterica_subsp_enterica_serovar_Typhimurium_ATCC_14028.fna.RAST.CDS.4301 and Salmonella_enterica_subsp_enterica_serovar_Typhimurium_ATCC_14028.fna.RAST.CDS.4293.
- D-2,3-Diketo 4-deoxy-epi-inositol + Water => 5-Deoxy glucuronic acid + proton in the cytosol. D-2,3-Dikety 4-deoxy-epi-inisitol dehydratase (EC 3.7.1.22), encoded by Salmonella_enterica_subsp_enterica_serovar_Typhimurium_ATCC_14028.fna.RAST.CDS.4291.
- Water + 1D-myo-inositol 1-phosphate(2-) => myo-inositol + hydrogenphosphate in the cytosol. Myo-Inositol 1-Phosphatase (EC 3.1.3.25), encoded by Salmonella_enterica_subsp_enterica_serovar_Typhimurium_ATCC_14028.fna.RAST.CDS.2741.
- Water + 1D-myo-inositol 3-phosphate(2-) => myo-inositol + hydrogenphosphate in the cytosol. Myo-Inositol 3-Phosphatase (EC 3.1.3.25), encoded by Salmonella_enterica_subsp_enterica_serovar_Typhimurium_ATCC_14028.fna.RAST.CDS.2741.
- Water + 1D-myo-inositol 4-phosphate(2-) => myo-inositol + hydrogenphosphate in the cytosol. Myo-Inositol 4-Phosphatase (EC 3.1.3.25), encoded by Salmonella_enterica_subsp_enterica_serovar_Typhimurium_ATCC_14028.fna.RAST.CDS.2741.